Organism: Vanilla planifolia
Source: MapMan bin assignment (PLAZA 5.0)

Genes assigned to this bin (12):
HPP92_006797, HPP92_006798, HPP92_010525, HPP92_013384, HPP92_013406, HPP92_014908, HPP92_017286, HPP92_017332, HPP92_018303, HPP92_018314, HPP92_024162, HPP92_024178

MapMan bin: Solute transport > carrier-mediated transport > APC superfamily > NCS-2 family > solute transporter (NAT)
Identifier: 24.2.3.3.2
Parent bin: Solute transport > carrier-mediated transport > APC superfamily > NCS-2 family
